# Protein translocation > chloroplast > inner envelope TIC translocation system > AAA-ATPase motor complex

Organism: Panicum hallii
Source: MapMan bin assignment (PLAZA 5.0)

Protein translocation > chloroplast > inner envelope TIC translocation system > AAA-ATPase motor complex > FtsH12-FtsHi subcomplex (1):
Pahal.7G182800

Protein translocation > chloroplast > inner envelope TIC translocation system > AAA-ATPase motor complex > malate dehydrogenase component (2):
- Pahal.2G456900
- Pahal.6G213200

Identifier: 23.1.3.4
Parent bin: Protein translocation > chloroplast > inner envelope TIC translocation system
Child terms with annotated genes: Protein translocation > chloroplast > inner envelope TIC translocation system > AAA-ATPase motor complex > FtsH12-FtsHi subcomplex (1); Protein translocation > chloroplast > inner envelope TIC translocation system > AAA-ATPase motor complex > malate dehydrogenase component (2)
